Pathway: ABC transporters - Streptococcus canis
KEGG pathway scai02010
Organism: Streptococcus canis (Prokaryotes > Bacteria > Bacilli > Streptococcus)
The steps and any description are KEGG's general ones. This genome's genes are matched to them by orthology.
Class: Environmental Information Processing > Membrane transport

The ATP-binding cassette (ABC) transporters form one of the largest known protein families, and are widespread in bacteria, archaea, and eukaryotes. They couple ATP hydrolysis to active transport of a wide variety of substrates such as ions, sugars, lipids, sterols, peptides, proteins, and drugs. The structure of a prokaryotic ABC transporter usually consists of three components; typically two integral membrane proteins each having six transmembrane segments, two peripheral proteins that bind and hydrolyze ATP, and a periplasmic (or lipoprotein) substrate-binding protein. Many of the genes for the three components form operons as in fact observed in many bacterial and archaeal genomes. On the other hand, in a typical eukaryotic ABC transporter, the membrane spanning protein and the ATP-binding protein are fused, forming a multi-domain protein with the membrane-spanning domain (MSD) and the nucleotide-binding domain (NBD).

## Interactions and regulation (reference wiring, genes placed by orthology)
  Key: -> activation, -| inhibition, => induced expression, =| repressed expression, --- binding, -+- dissociation, ..> indirect effect, -/- lost interaction, ... state change.
  Orthophosphate is linked to the complex of pstB/pstB3 + pstA + pstC + pstS (relation type not given)
  L-Glutamine is linked to the complex of artM_2 + glnH (relation type not given)
  Spermidine/Putrescine is linked to the complex of potA_2 + potB + potC + potD (relation type not given)
  Fe3+ is linked to sip11 (relation type not given)
  L-Cystine is linked to the complex of tcyN + yecS/yxeN + yxeM/yckB/tcyA (relation type not given)
  L-Arginine/L-Lysine/L-Histidine is linked to the complex of artP_2 + artQ_1 + artP_1 (relation type not given)
  Maltose/Maltodextrin is linked to msmK (relation type not given)
  Betaine/Choline/L-Proline is linked to the complex of opuAA + opuABC (relation type not given)
  Betaine/Choline/L-Proline is linked to the complex of proV + opuCB (relation type not given)
  Galactose oligosaccharide/Cyclomaltodextrin/Maltodextrin is linked to the complex of msmK + malG + malF + malX (relation type not given)
  L-Lysine is linked to the complex of artM_1 + glnP (relation type not given)
  Bacitracin is linked to the complex of macB_1 + bceB (relation type not given)
  Melibiose/Raffinose/Isomaltotriose is linked to msmK (relation type not given)
  Mannitol/D-Sorbitol is linked to msmK (relation type not given)
  D-Methionine is linked to the complex of atmD/metN + metP/metI + metQ_1/metQ_2 (relation type not given)
  Sucrose/Maltose/alpha,alpha-Trehalose is linked to msmK (relation type not given)
  Aldotetraouronic acid is linked to the complex of ycjP_2 + ugpA_2 + lipO (relation type not given)
  Oligopeptide is linked to the complex of oppF_1/oppF_2 + oppD_1/oppD_2 + oppC_1/oppC_2 + oppB_1/oppB_2 + oppA_1/oppA_2 (relation type not given)
  Cellobiose is linked to msmK (relation type not given)
  alpha-1,5-L-Arabinobiose/alpha-1,5-L-Arabinotriose/alpha-1,5-L-Arabinotetraose is linked to msmK (relation type not given)
  Chitobiose is linked to msmK (relation type not given)
  D-Glucose/D-Mannose is linked to msmK (relation type not given)
  Adenosine/Inosine/Uridine is linked to the complex of tmpC_1/tmpC_2 + NCTC12191_01705 [nupC] + xylG + mglC (relation type not given)
  Zinc cation is linked to the complex of adcC + znuB + znuA_1/lmb/znuA_2 (relation type not given)
  Fe2+/Fe3+/Copper is linked to the complex of mtsB + mtsC + mtsA (relation type not given)
  AI-2/D-Ribose/D-Xylose is linked to the complex of rbsA + rbsC + rbsB (relation type not given)
  Biotin is linked to bioY (relation type not given)
  Biotin is linked to the complex of cbiO_3/ecfT + cbiO_1 + bioY + cbiO_2 (relation type not given)

## Genes
  sip11 (NCTC12191_01773): bacterial extracellular solute-binding family protein [K02012]
  potD (NCTC12191_01529): spermidine/putrescine extracellular binding protein [K11069]
  potC (NCTC12191_01528): spermidine/putrescine transport system permease [K11070]
  potB (NCTC12191_01527): spermidine/putrescine transport system permease [K11071]
  potA_2 (NCTC12191_01526): spermidine/putrescine transport ATP-binding protein [K11072; EC 7.6.2.11]
  opuABC (NCTC12191_00784): glycine betaine transport system permease [K02001, K02002]
  opuAA (NCTC12191_00783): glycine betaine transport ATP-binding protein [K02000; EC 7.6.2.9]
  opuCB (NCTC12191_01550): putative ABC transporter [K05845, K05846]
  proV (NCTC12191_01549): ABC transporter [K05847; EC 7.6.2.9]
  msmK (NCTC12191_00309): Multiple sugar-binding transport ATP-binding protein msmK [K10112; EC 7.5.2.-]
  malX (NCTC12191_01405): maltose/maltodextrin-binding protein precursor [K15770]
  malF (NCTC12191_01404): maltose/maltodextrin ABC transport system permease [K15771]
  malG (NCTC12191_01403): maltose transport system permease [K15772]
  lipO (NCTC12191_01160): sugar-binding protein [K17318]
  ugpA_2 (NCTC12191_01158): sugar transport system permease [K17319]
  ycjP_2 (NCTC12191_01159): Protein lplC [K17320]
  tmpC_1 (NCTC12191_00366): nucleoside-binding protein [K07335]
  tmpC_2 (NCTC12191_01708): nucleoside-binding protein [K07335]
  mglC (NCTC12191_01706): nucleoside transport system permease protein [K23535]
  NCTC12191_01705: nucleoside transport system permease [K23536]
  xylG (NCTC12191_01707): nucleoside transport ATP-binding protein [K23537]
  rbsB (NCTC12191_01218): D-ribose-binding protein [K10439]
  rbsC (NCTC12191_01217): ribose ABC transporter permease [K10440]
  rbsA (NCTC12191_01216): D-xylose ABC transporter ATP-binding protein [K10441; EC 7.5.2.7]
  rbsD (NCTC12191_01215): D-ribose pyranase [K06726; EC 5.4.99.62]
  pstS (NCTC12191_01723): phosphate-binding protein [K02040]
  pstC (NCTC12191_01722): phosphate transport system permease protein [K02037]
  pstA (NCTC12191_01721): phosphate ABC transporter permease [K02038]
  pstB (NCTC12191_01719): phosphate transporter ATP-binding protein [K02036; EC 7.3.2.1]
  pstB3 (NCTC12191_01720): Phosphate transport ATP-binding protein pstB2 [K02036; EC 7.3.2.1]
  glnH (NCTC12191_01394): glutamine-binding protein/glutamine transpor tsystem permease protein [K10036, K10037]
  artM_2 (NCTC12191_01393): glutamine transport ATP-binding protein GlnQ [K10038; EC 7.4.2.1]
  yxeM (NCTC12191_01095): amino acid ABC transporter extracellular-binding protein [K02424]
  yckB (NCTC12191_01497): cystine-binding protein [K02424]
  tcyA (NCTC12191_00178): ABC transporter substrate-binding protein [K02424]
  yecS (NCTC12191_01498): amino-acid ABC transporter permease yckA [K10009]
  yxeN (NCTC12191_01096): amino acid ABC transporter permease [K10009]
  tcyN (NCTC12191_01097): transporter [K10010; EC 7.4.2.1]
  artP_2 (NCTC12191_01894): Membrane-bound lytic murein transglycosylase F [K23059]
  artQ_1 (NCTC12191_01248): arginine transport system permease [K17077]
  artP_1 (NCTC12191_01249): arginine transport ATP-binding protein [K23060; EC 7.4.2.1]
  glnP (NCTC12191_00215): amino acid ABC transporter substrate-binding protein [K17073, K17074]
  artM_1 (NCTC12191_00216): amino acid ABC transporter ATP-binding protein [K17076]
  metQ_1 (NCTC12191_00177): ABC transporter substrate-binding protein [K02073]
  metQ_2 (NCTC12191_01370): YaeC family protein [K02073]
  metP (NCTC12191_00173): D-methionine transport system permease protein [K02072]
  metI (NCTC12191_01284): ABC transporter permease [K02072]
  atmD (NCTC12191_00174): Methionine import ATP-binding protein metN [K02071]
  metN (NCTC12191_01283): ABC transporter ATP-binding protein [K02071]
  oppA_1 (NCTC12191_00204): Oligopeptide-binding protein oppA [K15580]
  oppA_2 (NCTC12191_00858): oligopeptide-binding protein [K15580]
  oppB_1 (NCTC12191_00203): oligopeptide transport system permease [K15581]
  oppB_2 (NCTC12191_00859): oligopeptide transport system permease [K15581]
  oppC_1 (NCTC12191_00202): oligopeptide permease [K15582]
  oppC_2 (NCTC12191_00860): oligopeptide transport system permease [K15582]
  oppD_1 (NCTC12191_00201): oligopeptide transport ATP-binding protein [K15583]
  oppD_2 (NCTC12191_00861): Oligopeptide transport ATP-binding protein oppD [K15583]
  oppF_1 (NCTC12191_00200): oligopeptide ABC transporter ATP-binding protein [K10823]
  oppF_2 (NCTC12191_00862): oligopeptide transport ATP-binding protein [K10823]
  znuA_1 (NCTC12191_01571): laminin-binding surface protein Lmb [K09815]
  lmb (NCTC12191_01574): laminin binding protein [K09815]
  znuA_2 (NCTC12191_01964): high-affinity zinc uptake system protein [K09815]
  znuB (NCTC12191_00442): zinc ABC transporter permease [K09816]
  adcC (NCTC12191_00443): ABC transporter [K09817; EC 7.2.2.20]
  mtsA (NCTC12191_00075): manganese-binding protein [K11704]
  mtsC (NCTC12191_00073): ABC 3 transport family protein [K11705]
  mtsB (NCTC12191_00074): manganese transport system ATP-binding protein [K11706]
  bioY (NCTC12191_00792): biotin transporter [K03523]
  cbiO_3 (NCTC12191_00986): cobalt transport ATP-binding protein cbiO [K16785]
  ecfT (NCTC12191_00628): ABC transporter membrane-spanning permease [K16785]
  cbiO_1 (NCTC12191_00626): cobalt transporter ATP-binding subunit [K16786; EC 7.-.-.-]
  cbiO_2 (NCTC12191_00627): cobalt transporter ATP-binding subunit [K16787; EC 7.-.-.-]
  bceB (NCTC12191_01599): bacitracin export permease protein [K19084]
  macB_1 (NCTC12191_01600): ABC transporter ATP-binding protein [K19083]
  ftsX (NCTC12191_01975): putative cell division protein [K09811]
  ftsE (NCTC12191_01976): cell division ATP-binding protein [K09812]
  yheI_1 (NCTC12191_01222): ABC transporter ATP-binding protein [K18889]
  yheH_2 (NCTC12191_01223): ABC transporter ATP-binding protein exp8 [K18890]
  NCTC12191_00805: ABC transporter ATP-binding protein [K18891]
  yheH_1 (NCTC12191_00806): multidrug ABC transporter permease [K18892]
  yheI_2 (NCTC12191_01815): ATPase and permease component [K18216]
  yheH_3 (NCTC12191_01814): Lipid A export ATP-binding/permease protein msbA [K18217]
  comA (NCTC12191_00447): competence factor transporting ATP-binding/permease protein [K16012]
  cydD (NCTC12191_00448): Lipid A export ATP-binding/permease protein msbA [K16013]
  msrA_2 (NCTC12191_00667): ABC transporter ATP-binding protein [K18231]

## Compounds on the reference map, across all species
Orthophosphate; L-Glutamate; D-Glucose; Heme; Manganese; Glycine; Zinc cation; L-Alanine; L-Lysine; L-Aspartate; Glutathione; Sulfate; L-Arginine; L-Glutamine; L-Serine; Copper; L-Ornithine; L-Phenylalanine; Urea; Nitrite; Sucrose; sn-Glycerol 3-phosphate; D-Fructose; Oligopeptide; Dipeptide; Choline; Glycerol; Biotin; D-Ribose; L-Leucine; Putrescine; L-Histidine; myo-Inositol; N-Acetyl-D-glucosamine; L-Proline; L-Amino acid; D-Mannose; Cobalt ion; D-Xylose; L-Valine; Cellobiose; L-Threonine; Maltose; Adenosine; Lactose; Nitrate; Taurine; Riboflavin; L-Arabinose; HCO3-; Nickel; Inosine; Uridine; Spermidine; Thiosulfate; Deoxyguanosine; D-Galacturonate; Lipopolysaccharide; Thiamine; Xylitol; Guanosine; Mannitol; L-Isoleucine; 5-Aminolevulinate; Pectate; Cytidine; Carnitine; L-Cystine; Raffinose; Erythritol; Deoxyuridine; Deoxyadenosine; Betaine; D-Sorbitol; D-Methionine; Phospholipid; Deoxycytidine; Choline sulfate; Cyclomaltodextrin; alpha,alpha-Trehalose; Orthophosphoric monoester; Hydroxyproline; Inositol 1-phosphate; 4-Trimethylammoniobutanoate; 4-Amino-5-hydroxymethyl-2-methylpyrimidine; Sodium cation; Cyanate; D-Allose; Phthalate; Xylobiose; Bacitracin; Chitobiose; Nopaline; D-Rhamnose; Xanthosine; Lipoprotein; Maltotriose; Maltodextrin; Oleandomycin; Isomaltotriose; Digalacturonate; 2-Aminoethylphosphonate; Galactose oligosaccharide; Methyl beta-D-galactoside; (E)-4-(Trimethylammonio)but-2-enoate; Octopine; Ciprofloxacin; Melibiose; Deoxyinosine; Vitamin B12; Fe(III)hydroxamate; Fe(III)dicitrate; Fe-enterobactin; Molybdate; Norfloxacin; Capsular polysaccharide; Lipo-oligosaccharide; Teichoic acid; Hemine; Sparfloxacin; Moxifloxacin; Polymyxin B; Colistin sulfate; Fe2+; Fe3+; Alkanesulfonate; Coelichelin; AI-2; Mannopine; Nickel(2+); N-Formyl-4-amino-5-aminomethyl-2-methylpyrimidine; alpha-1,5-L-Arabinobiose; alpha-1,5-L-Arabinotriose; alpha-1,5-L-Arabinotetraose; Aldotetraouronic acid; Tungstate; D-Galactofuranose; S-Methyl-L-cysteine; Maltotetraose
